Organism: Hymenobacter elongatus. Proteins placed by automatic annotation (unreviewed entries).

Other members. Genes: E5J99_14025 (A0A4Z0PIL3)

Pathway: Fe-Mo cofactor biosynthesis (cofactor biosynthesis) in Hymenobacter elongatus.
